ecModel_batch (Yeast-Species-GEMs, ec_Kluyveromyces_marxianus_GEM): Cysteine and methionine metabolism
Organism: Kluyveromyces marxianus
68 reactions and 35 genes.

1. 2-oxo-4-methyl-3-carboxypentanoate decarboxylation (r_0029), EC 2.6.1.42
   (2S)-2-isopropyl-3-oxosuccinate + H+ → 4-methyl-2-oxopentanoate + carbon dioxide  (cytoplasm)
   Genes: BAT2

2. leucine transaminase (reversible) (r_0699_REV), EC 2.6.1.42
   4-methyl-2-oxopentanoate + L-glutamate → 2-oxoglutarate + L-leucine  (cytoplasm)
   Genes: BAT2

3. isoleucine transaminase (r_0663), EC 2.6.1.42
   2-oxoglutarate + L-isoleucine → (S)-3-methyl-2-oxopentanoate + L-glutamate  (cytoplasm)
   Genes: BAT2

4. isoleucine transaminase (reversible) (r_0663_REV), EC 2.6.1.42
   (S)-3-methyl-2-oxopentanoate + L-glutamate → 2-oxoglutarate + L-isoleucine  (cytoplasm)
   Genes: BAT2

5. L-erythro-4-hydroxyglutamate:2-oxoglutarate aminotransferase (r_0681), EC 2.6.1.1
   2-oxoglutarate + erythro-4-hydroxy-L-glutamic acid → 4-hydroxy-2-oxoglutarate + L-glutamate  (cytoplasm)
   Genes: AAT2

6. 2-aminoadipate transaminase (r_0018), EC 2.6.1.39, 2.6.1.57, 2.6.1.7
   2-oxoadipic acid + L-glutamate → 2-oxoglutarate + L-2-aminoadipate  (cytoplasm)
   Genes: YER152C or ARO8 or BNA3

7. leucine transaminase (r_0699), EC 2.6.1.42
   2-oxoglutarate + L-leucine → 4-methyl-2-oxopentanoate + L-glutamate  (cytoplasm)
   Genes: BAT2

8. gamma-glutamylcysteine synthetase (r_0460), EC 6.3.2.2
   ATP + L-cysteine + L-glutamate → ADP + H+ + L-gamma-glutamyl-L-cysteine + phosphate  (cytoplasm)
   Genes: GSH1

9. glutathione synthetase (No1) (r_0485No1)
   ATP + L-gamma-glutamyl-L-cysteine + L-glycine + 2.1368e-05 prot_W0T717 → ADP + glutathione + H+ + phosphate  (cytoplasm)
   Genes: GSH2

10. tyrosine transaminase (r_1063), EC 2.6.1.39, 2.6.1.57
   3-(4-hydroxyphenyl)pyruvate + L-glutamate → 2-oxoglutarate + L-tyrosine  (cytoplasm)
   Genes: ARO8

11. phenylalanine transaminase (r_0851), EC 2.6.1.39, 2.6.1.57
   2-oxoglutarate + L-phenylalanine → keto-phenylpyruvate + L-glutamate  (cytoplasm)
   Genes: ARO8

12. phenylalanine transaminase (reversible) (r_0851_REV), EC 2.6.1.39, 2.6.1.57
   keto-phenylpyruvate + L-glutamate → 2-oxoglutarate + L-phenylalanine  (cytoplasm)
   Genes: ARO8

13. tryptophan transaminase (r_1056), EC 2.6.1.39, 2.6.1.57
   2-oxoglutarate + L-tryptophan → indole-3-pyruvate + L-glutamate  (cytoplasm)
   Genes: ARO8

14. valine transaminase (reversible) (r_1087_REV), EC 2.6.1.42
   3-methyl-2-oxobutanoate + L-glutamate → 2-oxoglutarate + L-valine  (cytoplasm)
   Genes: BAT2

15. valine transaminase (r_1087), EC 2.6.1.42
   2-oxoglutarate + L-valine → 3-methyl-2-oxobutanoate + L-glutamate  (cytoplasm)
   Genes: BAT2

16. aspartate transaminase (reversible) (arm) (arm_r_0216_REV)
   L-glutamate + oxaloacetate → pmet_r_0216_REV  (cytoplasm)
   Genes: AAT2 or AAT1

17. aspartate transaminase (reversible) (No1) (r_0216_REVNo1)
   4.8393e-07 prot_W0T8Z5 + pmet_r_0216_REV → 2-oxoglutarate + L-aspartate  (cytoplasm)
   Genes: AAT2

18. 2-aminoadipate transaminase (reversible) (r_0018_REV), EC 2.6.1.39, 2.6.1.57, 2.6.1.7
   2-oxoglutarate + L-2-aminoadipate → 2-oxoadipic acid + L-glutamate  (cytoplasm)
   Genes: YER152C or ARO8 or BNA3

19. tyrosine transaminase (reversible) (r_1063_REV), EC 2.6.1.39, 2.6.1.57
   2-oxoglutarate + L-tyrosine → 3-(4-hydroxyphenyl)pyruvate + L-glutamate  (cytoplasm)
   Genes: ARO8

20. aspartate transaminase (arm) (arm_r_0216)
   2-oxoglutarate + L-aspartate → pmet_r_0216  (cytoplasm)
   Genes: AAT2 or AAT1

21. aspartate transaminase (No1) (r_0216No1)
   pmet_r_0216 + 8.6266e-07 prot_W0T8Z5 → L-glutamate + oxaloacetate  (cytoplasm)
   Genes: AAT2

22. malate dehydrogenase, cytoplasmic (reversible) (r_0714_REV), EC 1.1.1.37
   H+ + NADH + oxaloacetate → (S)-malate + NAD  (cytoplasm)
   Genes: MDH2

23. malate dehydrogenase, cytoplasmic (r_0714), EC 1.1.1.37
   (S)-malate + NAD → H+ + NADH + oxaloacetate  (cytoplasm)
   Genes: MDH2

24. aspartate transaminase (No2) (r_0216No2)
   pmet_r_0216 + 8.6266e-07 prot_W0T718 → L-glutamate + oxaloacetate  (cytoplasm)
   Genes: AAT1

25. aspartate kinase (No1) (r_0215No1)
   ATP + L-aspartate + 1.2237e-06 prot_W0TC56 → 4-phospho-L-aspartate + ADP  (cytoplasm)
   Genes: HOM3

26. aspartate-semialdehyde dehydrogenase (r_0219), EC 1.2.1.11
   4-phospho-L-aspartate + H+ + NADPH → L-aspartate 4-semialdehyde + NADP(+) + phosphate  (cytoplasm)
   Genes: HOM2

27. homoserine dehydrogenase (NADH) (r_0546), EC 1.1.1.3
   H+ + L-aspartate 4-semialdehyde + NADH → L-homoserine + NAD  (cytoplasm)
   Genes: HOM6

28. homoserine O-trans-acetylase (r_0549), EC 2.3.1.31
   acetyl-CoA + L-homoserine → coenzyme A + O-acetyl-L-homoserine  (cytoplasm)
   Genes: MET2

29. cystathionine gamma-synthase (r_0311), EC 2.5.1.48
   L-cysteine + O-acetyl-L-homoserine → acetate + H+ + L-cystathionine  (cytoplasm)
   Genes: STR2

30. cystathionine b-lyase (r_0308), EC 4.4.1.8
   H2O + L-cystathionine → ammonium + L-homocysteine + pyruvate  (cytoplasm)
   Genes: STR3

31. 5-methyltetrahydropteroyltriglutamate-homocysteine S-methyltransferase (r_0085), EC 2.1.1.14
   5-methyltetrahydropteroyltri-L-glutamic acid + L-homocysteine → L-methionine + tetrahydropteroyltri-L-glutamic acid  (cytoplasm)
   Genes: MET6

32. methionine adenosyltransferase (No1) (r_0726No1)
   ATP + H2O + L-methionine + 7.21501e-10 prot_W0T4F1 → diphosphate + phosphate + S-adenosyl-L-methionine  (cytoplasm)
   Genes: SAM2

33. homocysteine S-methyltransferase (r_0544), EC 2.1.1.10
   L-homocysteine + S-adenosyl-L-methionine → H+ + L-methionine + S-adenosyl-L-homocysteine  (cytoplasm)
   Genes: MHT1 or SAM4

34. adenosylhomocysteinase (No1) (r_0144No1)
   H2O + S-adenosyl-L-homocysteine + 0.00035162 prot_W0T8N1 → adenosine + L-homocysteine  (cytoplasm)
   Genes: SAH1

35. methionine synthase (r_0727), EC 2.1.1.14
   5-methyltetrahydrofolate + L-homocysteine → H+ + L-methionine + THF  (cytoplasm)
   Genes: MET6

36. cystathionine beta-synthase (No1) (r_0309No1)
   L-homocysteine + L-serine + 1.292e-05 prot_W0T7F7 → H2O + L-cystathionine  (cytoplasm)
   Genes: CYS4

37. cystathionine g-lyase (r_0310), EC 4.4.1.1
   H2O + L-cystathionine → 2-oxobutanoate + ammonium + L-cysteine  (cytoplasm)
   Genes: CYS3

38. O-succinylhomoserine lyase (L-cysteine) (r_0815), EC 4.4.1.1
   L-cysteine + O-succinyl-L-homoserine → H+ + L-cystathionine + succinate  (cytoplasm)
   Genes: YLL058W or YML082W or CYS3

39. O-succinylhomoserine lyase (L-cysteine) (reversible) (r_0815_REV), EC 4.4.1.1
   H+ + L-cystathionine + succinate → L-cysteine + O-succinyl-L-homoserine  (cytoplasm)
   Genes: YLL058W or YML082W or CYS3

40. adenosylmethionine decarboxylase (No1) (r_0145No1)
   H+ + S-adenosyl-L-methionine + 0.0001634 prot_W0T8B6 → carbon dioxide + S-adenosylmethioninamine  (cytoplasm)
   Genes: SPE2

41. spermidine synthase (r_1001), EC 2.5.1.16
   putrescine + S-adenosylmethioninamine → 5'-S-methyl-5'-thioadenosine + H+ + spermidine  (cytoplasm)
   Genes: SPE3

42. 5'-methylthioadenosine phosphorylase (No1) (r_0075No1)
   5'-S-methyl-5'-thioadenosine + phosphate + 0.0010684 prot_W0T7Y2 → adenine + S-methyl-5-thio-alpha-D-ribose 1-phosphate  (cytoplasm)
   Genes: MEU1

43. spermine synthase (r_1002), EC 2.5.1.22
   S-adenosylmethioninamine + spermidine → 5'-S-methyl-5'-thioadenosine + H+ + spermine  (cytoplasm)
   Genes: SPE4

44. O-acetylhomoserine (thiol)-lyase (r_0812), EC 2.5.1.47, 2.5.1.49
   methanethiol + O-acetyl-L-homoserine → acetate + H+ + L-methionine  (cytoplasm)
   Genes: MET17

45. O-acetylhomoserine (thiol)-lyase (r_0813), EC 2.5.1.47, 2.5.1.49
   hydrogen sulfide + O-acetyl-L-homoserine → acetate + H+ + L-homocysteine  (cytoplasm)
   Genes: MET17

46. homoserine dehydrogenase (NADP) (r_0547), EC 1.1.1.3
   H+ + L-aspartate 4-semialdehyde + NADPH → L-homoserine + NADP(+)  (cytoplasm)
   Genes: HOM6

47. aspartate transaminase (reversible) (No2) (r_0216_REVNo2)
   4.8393e-07 prot_W0T718 + pmet_r_0216_REV → 2-oxoglutarate + L-aspartate  (cytoplasm)
   Genes: AAT1

48. cysteine synthase (r_0312), EC 2.5.1.47, 2.5.1.49
   hydrogen sulfide + O-acetyl-L-serine → acetate + H+ + L-cysteine  (cytoplasm)
   Genes: MET17

49. L-serine deaminase (r_0689), EC 4.3.1.17, 4.3.1.19
   L-serine → ammonium + pyruvate  (cytoplasm)
   Genes: CHA1

50. L-threonine deaminase (r_0692), EC 4.3.1.17, 4.3.1.19
   L-threonine → 2-oxobutanoate + ammonium  (cytoplasm)
   Genes: CHA1

51. 2-oxo-4-methyl-3-carboxypentanoate decarboxylation (No1) (r_0030No1)
   (2S)-2-isopropyl-3-oxosuccinate [mitochondrion] + H+ [mitochondrion] + 2.2474e-07 prot_W0T5N8 [cytoplasm] → 4-methyl-2-oxopentanoate [mitochondrion] + carbon dioxide [mitochondrion]
   Genes: BAT1

52. leucine transaminase (reversible) (No1) (r_0700_REVNo1)
   4-methyl-2-oxopentanoate [mitochondrion] + L-glutamate [mitochondrion] + 2.584e-07 prot_W0T5N8 [cytoplasm] → 2-oxoglutarate [mitochondrion] + L-leucine [mitochondrion]
   Genes: BAT1

53. isoleucine transaminase (No1) (r_0664No1)
   2-oxoglutarate [mitochondrion] + L-isoleucine [mitochondrion] + 2.584e-07 prot_W0T5N8 [cytoplasm] → (S)-3-methyl-2-oxopentanoate [mitochondrion] + L-glutamate [mitochondrion]
   Genes: BAT1

54. isoleucine transaminase (reversible) (No1) (r_0664_REVNo1)
   (S)-3-methyl-2-oxopentanoate [mitochondrion] + L-glutamate [mitochondrion] + 2.584e-07 prot_W0T5N8 [cytoplasm] → 2-oxoglutarate [mitochondrion] + L-isoleucine [mitochondrion]
   Genes: BAT1

55. L-erythro-4-hydroxyglutamate:2-oxoglutarate aminotransferase (No1) (r_0682No1)
   2-oxoglutarate [mitochondrion] + erythro-4-hydroxy-L-glutamic acid [mitochondrion] + 8.6266e-07 prot_W0T718 [cytoplasm] → 4-hydroxy-2-oxoglutarate [mitochondrion] + L-glutamate [mitochondrion]
   Genes: AAT1

56. aspartate transaminase (No1) (r_0217No1)
   L-glutamate [mitochondrion] + oxaloacetate [mitochondrion] + 4.8393e-07 prot_W0T718 [cytoplasm] → 2-oxoglutarate [mitochondrion] + L-aspartate [mitochondrion]
   Genes: AAT1

57. leucine transaminase (No1) (r_0700No1)
   2-oxoglutarate [mitochondrion] + L-leucine [mitochondrion] + 3.0933e-07 prot_W0T5N8 [cytoplasm] → 4-methyl-2-oxopentanoate [mitochondrion] + L-glutamate [mitochondrion]
   Genes: BAT1

58. valine transaminase, mitochondiral (reversible) (No1) (r_1088_REVNo1)
   3-methyl-2-oxobutanoate [mitochondrion] + L-glutamate [mitochondrion] + 2.584e-07 prot_W0T5N8 [cytoplasm] → 2-oxoglutarate [mitochondrion] + L-valine [mitochondrion]
   Genes: BAT1

59. valine transaminase, mitochondiral (No1) (r_1088No1)
   2-oxoglutarate [mitochondrion] + L-valine [mitochondrion] + 2.2474e-07 prot_W0T5N8 [cytoplasm] → 3-methyl-2-oxobutanoate [mitochondrion] + L-glutamate [mitochondrion]
   Genes: BAT1

60. purine-nucleoside phosphorylase (No1) (r_0943No1)
   nicotinamide ribose + phosphate + 4.9603e-06 prot_W0T7Y2 + 4.9603e-06 prot_W0T754 + 4.9603e-06 prot_W0TEM5 → alpha-D-ribose 1-phosphate(2-) + H+ + nicotinamide  (cytoplasm)
   Genes: URH1 and MEU1 and PNP1

61. aspartate transaminase (r_0218), EC 2.6.1.1
   2-oxoglutarate + L-aspartate → L-glutamate + oxaloacetate  (peroxisome)
   Genes: AAT2

62. tyrosine transaminase (r_1065), EC 2.6.1.1
   3-(4-hydroxyphenyl)pyruvate + L-glutamate → 2-oxoglutarate + L-tyrosine  (peroxisome)
   Genes: AAT2

63. L-erythro-4-hydroxyglutamate:2-oxoglutarate aminotransferase (r_0683), EC 2.6.1.1
   2-oxoglutarate + erythro-4-hydroxy-L-glutamic acid → 4-hydroxy-2-oxoglutarate + L-glutamate  (peroxisome)
   Genes: AAT2

64. aspartate transaminase (reversible) (r_0218_REV), EC 2.6.1.1
   L-glutamate + oxaloacetate → 2-oxoglutarate + L-aspartate  (peroxisome)
   Genes: AAT2

65. malate dehydrogenase, peroxisomal (reversible) (No1) (r_0715_REVNo1)
   H+ [peroxisome] + NADH [peroxisome] + oxaloacetate [peroxisome] + 3.2413e-08 prot_W0TD84 [cytoplasm] → (S)-malate [peroxisome] + NAD [peroxisome]
   Genes: MDH3

66. malate dehydrogenase, peroxisomal (No1) (r_0715No1)
   (S)-malate [peroxisome] + NAD [peroxisome] + 1.5432e-05 prot_W0TD84 [cytoplasm] → H+ [peroxisome] + NADH [peroxisome] + oxaloacetate [peroxisome]
   Genes: MDH3

67. malate dehydrogenase (No1) (r_0713No1)
   (S)-malate [mitochondrion] + NAD [mitochondrion] + 1.5432e-05 prot_W0TEG9 [cytoplasm] → H+ [mitochondrion] + NADH [mitochondrion] + oxaloacetate [mitochondrion]
   Genes: MDH1

68. malate dehydrogenase (reversible) (No1) (r_0713_REVNo1)
   H+ [mitochondrion] + NADH [mitochondrion] + oxaloacetate [mitochondrion] + 3.2413e-08 prot_W0TEG9 [cytoplasm] → (S)-malate [mitochondrion] + NAD [mitochondrion]
   Genes: MDH1